Organism: Solanum tuberosum
Source: MapMan bin assignment (Mercator4 v7, UniTato)

Genes assigned to this bin (2):
- Soltu.DM.01G004620
- Soltu.DM.11G019720

MapMan bin: Coenzyme metabolism > iron-sulfur cluster assembly machinery > mitochondrial ISC system > assembly phase > adrenodoxin *(FDX)
Identifier: 7.12.2.1.5
Parent bin: Coenzyme metabolism > iron-sulfur cluster assembly machinery > mitochondrial ISC system > assembly phase
